Protein homeostasis > protein quality control > ER Quality Control (ERQC) machinery > calnexin/calreticulin chaperone system > CNX-CRT cycle > lectin chaperone (CRT)
Eragrostis curvula, MapMan bin assignment (PLAZA 5.0)

Identifier: 19.1.1.1.1.2
Parent bin: Protein homeostasis > protein quality control > ER Quality Control (ERQC) machinery > calnexin/calreticulin chaperone system > CNX-CRT cycle

Genes assigned to this bin (4):
EJB05_03723 EJB05_13276 EJB05_18115 EJB05_36870
